Organism: Alteribacillus iranensis. Proteins placed by automatic annotation (unreviewed entries).

Member: carnitine 3-dehydrogenase (EC 1.1.1.108). Genes: SAMN05192532_104185 (A0A1I2DNK1)
  carnitine + NAD(+) = 3-dehydrocarnitine + NADH + H(+) [RHEA:19265]

Pathway: carnitine metabolism (amine and polyamine metabolism) in Alteribacillus iranensis.
